# Protein modification > phosphorylation > TKL protein kinase superfamily > G-Lectin protein kinase families > protein kinase (SD-1)

Organism: Helianthus annuus
Source: MapMan bin assignment (PLAZA 5.0)

Genes assigned to this bin (91):
- HanXRQChr01g0003751
- HanXRQChr01g0014241
- HanXRQChr02g0053111
- HanXRQChr03g0070521
- HanXRQChr04g0122991
- HanXRQChr05g0130991
- HanXRQChr05g0131011
- HanXRQChr05g0131021
- HanXRQChr05g0141271
- HanXRQChr05g0158671
- HanXRQChr05g0158691
- HanXRQChr05g0158961
- HanXRQChr06g0177221
- HanXRQChr06g0177261
- HanXRQChr06g0177291
- HanXRQChr07g0189791
- HanXRQChr08g0218971
- HanXRQChr08g0218991
- HanXRQChr08g0219001
- HanXRQChr08g0219011
- HanXRQChr08g0219041
- HanXRQChr08g0219211
- HanXRQChr08g0219221
- HanXRQChr08g0219241
- HanXRQChr08g0219251
- HanXRQChr08g0219261
- HanXRQChr08g0219271
- HanXRQChr08g0219311
- HanXRQChr08g0219811
- HanXRQChr08g0219831
- HanXRQChr08g0219851
- HanXRQChr08g0219881
- HanXRQChr08g0219921
- HanXRQChr09g0248711
- HanXRQChr10g0284971
- HanXRQChr10g0290531
- HanXRQChr10g0290551
- HanXRQChr10g0290581
- HanXRQChr10g0290591
- HanXRQChr10g0306361
- HanXRQChr10g0312511
- HanXRQChr11g0331901
- HanXRQChr11g0331911
- HanXRQChr11g0331941
- HanXRQChr11g0331951
- HanXRQChr11g0331991
- HanXRQChr11g0332021
- HanXRQChr11g0332091
- HanXRQChr11g0332161
- HanXRQChr11g0332191
- HanXRQChr11g0332201
- HanXRQChr11g0332241
- HanXRQChr11g0332261
- HanXRQChr11g0332271
- HanXRQChr11g0332291
- HanXRQChr11g0332301
- HanXRQChr11g0332341
- HanXRQChr11g0332361
- HanXRQChr11g0332401
- HanXRQChr11g0332471
- HanXRQChr11g0332481
- HanXRQChr11g0332541
- HanXRQChr11g0332561
- HanXRQChr11g0332571
- HanXRQChr11g0332671
- HanXRQChr11g0333501
- HanXRQChr11g0333511
- HanXRQChr11g0333901
- HanXRQChr11g0333931
- HanXRQChr11g0334071
- HanXRQChr11g0334291
- HanXRQChr11g0340201
- HanXRQChr11g0346871
- HanXRQChr12g0370211
- HanXRQChr12g0370871
- HanXRQChr12g0370961
- HanXRQChr12g0377891
- HanXRQChr12g0377911
- HanXRQChr13g0411601
- HanXRQChr14g0442001
- HanXRQChr15g0469551
- HanXRQChr15g0479481
- HanXRQChr15g0482631
- HanXRQChr15g0493951
- HanXRQChr16g0517101
- HanXRQChr16g0517111
- HanXRQChr16g0523111
- HanXRQChr17g0543091
- HanXRQChr17g0546711
- HanXRQChr17g0558561
- HanXRQChr17g0561241

Identifier: 18.4.1.24.1
Parent bin: Protein modification > phosphorylation > TKL protein kinase superfamily > G-Lectin protein kinase families
